Pathway: Peroxisome - Solanum verrucosum
KEGG pathway sver04146
Organism: Solanum verrucosum (Eukaryotes > Plants > Eudicots > Nightshade family)
Projected from a reference pathway through KEGG orthologs, so not all of it need apply to this organism.
Only part of this genome's gene assignments is listed here.
Class: Cellular Processes > Transport and catabolism

Interactions and regulation (reference wiring, genes placed by orthology):
* 125834089 [PEX1] is linked to 125812978 [PEX6] (relation type not given).
* 125821127 [PEX5] is linked to 125809617 [PEX14] (relation type not given).

Genes:
* 125811088: isocitrate dehydrogenase [NADP] [K00031; EC 1.1.1.42]
* 125829463: acyl-coenzyme A oxidase 2, peroxisomal [K00232; EC 1.3.3.6]
* 125840009: acyl-coenzyme A oxidase 4, peroxisomal [K00232; EC 1.3.3.6]
* 125814536: sarcosine oxidase / L-pipecolate oxidase [K00306; EC 1.5.3.1, 1.5.3.7]
* 125821482: phytanoyl-CoA hydroxylase [K00477; EC 1.14.11.18]
* 125828679: alanine-glyoxylate transaminase / serine-glyoxylate transaminase / serine-pyruvate transaminase [K00830; EC 2.6.1.44, 2.6.1.45, 2.6.1.51]
* 125816024: mevalonate kinase [K00869; EC 2.7.1.36]
* 125834569: malonyl-CoA decarboxylase [K01578; EC 4.1.1.9]
* 125808828: probable acyl-activating enzyme 16, chloroplastic isoform X1 [K01897; EC 6.2.1.3]
* 125810544: long chain acyl-CoA synthetase 1-like [K01897; EC 6.2.1.3]
* 125815628: long chain acyl-CoA synthetase 4-like [K01897; EC 6.2.1.3]
* 125807504: NAD+ diphosphatase [K03426; EC 3.6.1.22]
* 125829320: superoxide dismutase [Fe] 3, chloroplastic [K04564; EC 1.15.1.1]
* 125829684: peroxin-2 [K06664; EC 2.3.2.27, 2.3.2.36]
* 125808743: 3-ketoacyl-CoA thiolase 2, peroxisomal [K07513; EC 2.3.1.16]
* 125822550: 2-hydroxyacyl-CoA lyase [K12261; EC 4.1.2.63]
* 125840302: 2,4-dienoyl-CoA reductase [(3E)-enoyl-CoA-producing], peroxisomal [K13237; EC 1.3.1.124]
* 125807553: peroxisome biogenesis protein 16-like isoform X1 [K13335]
* 125816209: peroxisome biogenesis protein 16 isoform X1 [K13335]
* 125834089: peroxin-1 [K13338; EC 3.6.4.-]
* 125812978: peroxin-6 [K13339; EC 3.6.4.-]
* 125821127: peroxin-5 [K13342]
* 125809617: peroxin-14 [K13343]
* 125819685: peroxin-12 [K13345]
* 125827685: peroxin-10 [K13346; EC 2.3.2.27]
* 125831231: peroxisomal nicotinamide adenine dinucleotide carrier [K13354]
* 125829453: ATP-binding cassette, subfamily D (ALD), peroxisomal ABC transporter [K25819; EC 7.6.2.4]
